Peptidyl-diphthamide biosynthesis in Oryza brachyantha

Class: Protein modification. Proteins placed by automatic annotation (unreviewed entries).

Member: 2-(3-amino-3-carboxypropyl)histidine synthase (EC 2.5.1.108). Genes: OB02G43840 (J3LIB7)
  L-histidyl-[translation elongation factor 2] + S-adenosyl-L-methionine = 2-[(3S)-amino-3-carboxypropyl]-L-histidyl-[translation elongation factor 2] + S-methyl-5'-thioadenosine + H(+) [RHEA:36783]
Member: diphthine methyl ester synthase (EC 2.1.1.314). Genes: OB03G27240 (J3LNU8)
  2-[(3S)-amino-3-carboxypropyl]-L-histidyl-[translation elongation factor 2] + 4 S-adenosyl-L-methionine = diphthine methyl ester-[translation elongation factor 2] + 4 S-adenosyl-L-homocysteine + 3 H(+) [RHEA:42652]
Other members. Genes: OB11G17230 (J3N7D7)
